MapMan bin: Lipid metabolism > glycerolipid biosynthesis > phosphatidylethanolamine > mitochondrial phosphatidylserine decarboxylation pathway > phosphatidylserine-transfer-dependent route > UPS2-Mdm35 phospholipid transfer complex > component UPS2
Species: Eucalyptus grandis
Database: MapMan bin assignment (PLAZA 5.0)
Identifier: 5.2.4.3.1.1.1
Parent bin: Lipid metabolism > glycerolipid biosynthesis > phosphatidylethanolamine > mitochondrial phosphatidylserine decarboxylation pathway > phosphatidylserine-transfer-dependent route > UPS2-Mdm35 phospholipid transfer complex

Genes assigned to this bin (1):
- LOC104421541 (protein slowmo homolog)
